Regulon: PGSC0003DMG400000974 targets (part 1 of 2)
Species: Solanum tuberosum
Database: PlantRegMap
Method: promoter scan with the factor's binding motif, no further support

Genes with the motif in their promoter (1426):
BSL2, F3'5'H, GBSS, PGSC0003DMG400000150, PGSC0003DMG400000161, PGSC0003DMG400000167, PGSC0003DMG400000202, PGSC0003DMG400000231, PGSC0003DMG400000247, PGSC0003DMG400000294, PGSC0003DMG400000323, PGSC0003DMG400000327, PGSC0003DMG400000365, PGSC0003DMG400000371, PGSC0003DMG400000388, PGSC0003DMG400000409, PGSC0003DMG400000478, PGSC0003DMG400000602, PGSC0003DMG400000644, PGSC0003DMG400000697, PGSC0003DMG400000728, PGSC0003DMG400000738, PGSC0003DMG400000749, PGSC0003DMG400000765, PGSC0003DMG400000785,
PGSC0003DMG400000806, PGSC0003DMG400000810, PGSC0003DMG400000825, PGSC0003DMG400000890, PGSC0003DMG400000998, PGSC0003DMG400001033, PGSC0003DMG400001082, PGSC0003DMG400001128, PGSC0003DMG400001329, PGSC0003DMG400001456, PGSC0003DMG400001464, PGSC0003DMG400001528, PGSC0003DMG400001530, PGSC0003DMG400001629, PGSC0003DMG400001736, PGSC0003DMG400001772, PGSC0003DMG400001802, PGSC0003DMG400001813, PGSC0003DMG400001826, PGSC0003DMG400001847, PGSC0003DMG400002003, PGSC0003DMG400002014, PGSC0003DMG400002040, PGSC0003DMG400002069, PGSC0003DMG400002169,
PGSC0003DMG400002225, PGSC0003DMG400002227, PGSC0003DMG400002253, PGSC0003DMG400002274, PGSC0003DMG400002320, PGSC0003DMG400002375, PGSC0003DMG400002408, PGSC0003DMG400002415, PGSC0003DMG400002527, PGSC0003DMG400002574, PGSC0003DMG400002575, PGSC0003DMG400002582, PGSC0003DMG400002633, PGSC0003DMG400002655, PGSC0003DMG400002693, PGSC0003DMG400002729, PGSC0003DMG400002819, PGSC0003DMG400002831, PGSC0003DMG400002942, PGSC0003DMG400003000, PGSC0003DMG400003001, PGSC0003DMG400003035, PGSC0003DMG400003094, PGSC0003DMG400003129, PGSC0003DMG400003141,
PGSC0003DMG400003264, PGSC0003DMG400003267, PGSC0003DMG400003318, PGSC0003DMG400003326, PGSC0003DMG400003334, PGSC0003DMG400003569, PGSC0003DMG400003638, PGSC0003DMG400003828, PGSC0003DMG400003844, PGSC0003DMG400003868, PGSC0003DMG400003886, PGSC0003DMG400004070, PGSC0003DMG400004091, PGSC0003DMG400004093, PGSC0003DMG400004096, PGSC0003DMG400004104, PGSC0003DMG400004176, PGSC0003DMG400004204, PGSC0003DMG400004209, PGSC0003DMG400004247, PGSC0003DMG400004285, PGSC0003DMG400004315, PGSC0003DMG400004348, PGSC0003DMG400004370, PGSC0003DMG400004372,
PGSC0003DMG400004373, PGSC0003DMG400004394, PGSC0003DMG400004510, PGSC0003DMG400004538, PGSC0003DMG400004599, PGSC0003DMG400004722, PGSC0003DMG400004810, PGSC0003DMG400004885, PGSC0003DMG400004979, PGSC0003DMG400004994, PGSC0003DMG400005124, PGSC0003DMG400005333, PGSC0003DMG400005351, PGSC0003DMG400005648, PGSC0003DMG400005670, PGSC0003DMG400005709, PGSC0003DMG400005773, PGSC0003DMG400005778, PGSC0003DMG400005818, PGSC0003DMG400005846, PGSC0003DMG400005854, PGSC0003DMG400005867, PGSC0003DMG400005871, PGSC0003DMG400006103, PGSC0003DMG400006109,
PGSC0003DMG400006221, PGSC0003DMG400006322, PGSC0003DMG400006331, PGSC0003DMG400006355, PGSC0003DMG400006378, PGSC0003DMG400006612, PGSC0003DMG400006638, PGSC0003DMG400006793, PGSC0003DMG400006802, PGSC0003DMG400006810, PGSC0003DMG400006839, PGSC0003DMG400006918, PGSC0003DMG400006957, PGSC0003DMG400007002, PGSC0003DMG400007037, PGSC0003DMG400007128, PGSC0003DMG400007129, PGSC0003DMG400007196, PGSC0003DMG400007292, PGSC0003DMG400007326, PGSC0003DMG400007337, PGSC0003DMG400007339, PGSC0003DMG400007348, PGSC0003DMG400007372, PGSC0003DMG400007383,
PGSC0003DMG400007574, PGSC0003DMG400007581, PGSC0003DMG400007645, PGSC0003DMG400007702, PGSC0003DMG400007720, PGSC0003DMG400008123, PGSC0003DMG400008124, PGSC0003DMG400008142, PGSC0003DMG400008145, PGSC0003DMG400008158, PGSC0003DMG400008215, PGSC0003DMG400008441, PGSC0003DMG400008462, PGSC0003DMG400008507, PGSC0003DMG400008535, PGSC0003DMG400008536, PGSC0003DMG400008620, PGSC0003DMG400008891, PGSC0003DMG400008979, PGSC0003DMG400009072, PGSC0003DMG400009081, PGSC0003DMG400009085, PGSC0003DMG400009097, PGSC0003DMG400009128, PGSC0003DMG400009158,
PGSC0003DMG400009163, PGSC0003DMG400009170, PGSC0003DMG400009264, PGSC0003DMG400009352, PGSC0003DMG400009405, PGSC0003DMG400009521, PGSC0003DMG400009573, PGSC0003DMG400009656, PGSC0003DMG400009778, PGSC0003DMG400009808, PGSC0003DMG400009816, PGSC0003DMG400009881, PGSC0003DMG400009907, PGSC0003DMG400009957, PGSC0003DMG400010062, PGSC0003DMG400010077, PGSC0003DMG400010096, PGSC0003DMG400010175, PGSC0003DMG400010257, PGSC0003DMG400010275, PGSC0003DMG400010293, PGSC0003DMG400010315, PGSC0003DMG400010363, PGSC0003DMG400010393, PGSC0003DMG400010458,
PGSC0003DMG400010482, PGSC0003DMG400010497, PGSC0003DMG400010519, PGSC0003DMG400010566, PGSC0003DMG400010633, PGSC0003DMG400010741, PGSC0003DMG400010742, PGSC0003DMG400010911, PGSC0003DMG400011048, PGSC0003DMG400011073, PGSC0003DMG400011114, PGSC0003DMG400011143, PGSC0003DMG400011166, PGSC0003DMG400011205, PGSC0003DMG400011216, PGSC0003DMG400011278, PGSC0003DMG400011469, PGSC0003DMG400011498, PGSC0003DMG400011527, PGSC0003DMG400011557, PGSC0003DMG400011588, PGSC0003DMG400011606, PGSC0003DMG400011649, PGSC0003DMG400011723, PGSC0003DMG400011789,
PGSC0003DMG400011797, PGSC0003DMG400011836, PGSC0003DMG400011848, PGSC0003DMG400011867, PGSC0003DMG400012035, PGSC0003DMG400012134, PGSC0003DMG400012148, PGSC0003DMG400012149, PGSC0003DMG400012251, PGSC0003DMG400012270, PGSC0003DMG400012298, PGSC0003DMG400012319, PGSC0003DMG400012341, PGSC0003DMG400012479, PGSC0003DMG400012480, PGSC0003DMG400012605, PGSC0003DMG400012617, PGSC0003DMG400012626, PGSC0003DMG400012697, PGSC0003DMG400012703, PGSC0003DMG400012714, PGSC0003DMG400012740, PGSC0003DMG400012775, PGSC0003DMG400012785, PGSC0003DMG400012809,
PGSC0003DMG400012848, PGSC0003DMG400012851, PGSC0003DMG400012876, PGSC0003DMG400012881, PGSC0003DMG400012999, PGSC0003DMG400013010, PGSC0003DMG400013095, PGSC0003DMG400013121, PGSC0003DMG400013311, PGSC0003DMG400013346, PGSC0003DMG400013357, PGSC0003DMG400013379, PGSC0003DMG400013382, PGSC0003DMG400013448, PGSC0003DMG400013598, PGSC0003DMG400013717, PGSC0003DMG400013725, PGSC0003DMG400013736, PGSC0003DMG400013844, PGSC0003DMG400013855, PGSC0003DMG400013863, PGSC0003DMG400013890, PGSC0003DMG400014062, PGSC0003DMG400014251, PGSC0003DMG400014276,
PGSC0003DMG400014395, PGSC0003DMG400014399, PGSC0003DMG400014407, PGSC0003DMG400014426, PGSC0003DMG400014505, PGSC0003DMG400014527, PGSC0003DMG400014556, PGSC0003DMG400014559, PGSC0003DMG400014700, PGSC0003DMG400014737, PGSC0003DMG400014905, PGSC0003DMG400015075, PGSC0003DMG400015112, PGSC0003DMG400015113, PGSC0003DMG400015245, PGSC0003DMG400015280, PGSC0003DMG400015370, PGSC0003DMG400015381, PGSC0003DMG400015406, PGSC0003DMG400015412, PGSC0003DMG400015427, PGSC0003DMG400015454, PGSC0003DMG400015507, PGSC0003DMG400015556, PGSC0003DMG400015563,
PGSC0003DMG400015643, PGSC0003DMG400015723, PGSC0003DMG400015724, PGSC0003DMG400015742, PGSC0003DMG400015750, PGSC0003DMG400015930, PGSC0003DMG400015990, PGSC0003DMG400015992, PGSC0003DMG400016004, PGSC0003DMG400016047, PGSC0003DMG400016140, PGSC0003DMG400016168, PGSC0003DMG400016189, PGSC0003DMG400016200, PGSC0003DMG400016210, PGSC0003DMG400016218, PGSC0003DMG400016238, PGSC0003DMG400016306, PGSC0003DMG400016367, PGSC0003DMG400016410, PGSC0003DMG400016423, PGSC0003DMG400016465, PGSC0003DMG400016534, PGSC0003DMG400016666, PGSC0003DMG400016669,
PGSC0003DMG400016673, PGSC0003DMG400016744, PGSC0003DMG400016753, PGSC0003DMG400016785, PGSC0003DMG400016814, PGSC0003DMG400016842, PGSC0003DMG400016866, PGSC0003DMG400016880, PGSC0003DMG400016882, PGSC0003DMG400016883, PGSC0003DMG400016954, PGSC0003DMG400017181, PGSC0003DMG400017259, PGSC0003DMG400017292, PGSC0003DMG400017346, PGSC0003DMG400017354, PGSC0003DMG400017376, PGSC0003DMG400017392, PGSC0003DMG400017447, PGSC0003DMG400017452, PGSC0003DMG400017455, PGSC0003DMG400017491, PGSC0003DMG400017522, PGSC0003DMG400017527, PGSC0003DMG400017543,
PGSC0003DMG400017562, PGSC0003DMG400017563, PGSC0003DMG400017571, PGSC0003DMG400017589, PGSC0003DMG400017643, PGSC0003DMG400017667, PGSC0003DMG400017691, PGSC0003DMG400017694, PGSC0003DMG400017772, PGSC0003DMG400017822, PGSC0003DMG400017869, PGSC0003DMG400017881, PGSC0003DMG400017891, PGSC0003DMG400017892, PGSC0003DMG400017954, PGSC0003DMG400017957, PGSC0003DMG400017979, PGSC0003DMG400018002, PGSC0003DMG400018059, PGSC0003DMG400018162, PGSC0003DMG400018180, PGSC0003DMG400018182, PGSC0003DMG400018183, PGSC0003DMG400018194, PGSC0003DMG400018232,
PGSC0003DMG400018242, PGSC0003DMG400018278, PGSC0003DMG400018418, PGSC0003DMG400018428, PGSC0003DMG400018429, PGSC0003DMG400018517, PGSC0003DMG400018566, PGSC0003DMG400018569, PGSC0003DMG400018645, PGSC0003DMG400018665, PGSC0003DMG400018685, PGSC0003DMG400018766, PGSC0003DMG400018919, PGSC0003DMG400018933, PGSC0003DMG400018974, PGSC0003DMG400018977, PGSC0003DMG400018984, PGSC0003DMG400019058, PGSC0003DMG400019143, PGSC0003DMG400019271, PGSC0003DMG400019361, PGSC0003DMG400019392, PGSC0003DMG400019408, PGSC0003DMG400019609, PGSC0003DMG400019637,
PGSC0003DMG400019645, PGSC0003DMG400019653, PGSC0003DMG400019830, PGSC0003DMG400019846, PGSC0003DMG400019923, PGSC0003DMG400019924, PGSC0003DMG400019926, PGSC0003DMG400020086, PGSC0003DMG400020093, PGSC0003DMG400020118, PGSC0003DMG400020122, PGSC0003DMG400020257, PGSC0003DMG400020269, PGSC0003DMG400020304, PGSC0003DMG400020475, PGSC0003DMG400020507, PGSC0003DMG400020515, PGSC0003DMG400020592, PGSC0003DMG400020653, PGSC0003DMG400020657, PGSC0003DMG400020660, PGSC0003DMG400020812, PGSC0003DMG400020869, PGSC0003DMG400020922, PGSC0003DMG400020936,
PGSC0003DMG400021081, PGSC0003DMG400021099, PGSC0003DMG400021140, PGSC0003DMG400021158, PGSC0003DMG400021168, PGSC0003DMG400021187, PGSC0003DMG400021230, PGSC0003DMG400021258, PGSC0003DMG400021259, PGSC0003DMG400021302, PGSC0003DMG400021329, PGSC0003DMG400021344, PGSC0003DMG400021378, PGSC0003DMG400021387, PGSC0003DMG400021418, PGSC0003DMG400021516, PGSC0003DMG400021535, PGSC0003DMG400021606, PGSC0003DMG400021626, PGSC0003DMG400021665, PGSC0003DMG400021684, PGSC0003DMG400021702, PGSC0003DMG400021730, PGSC0003DMG400021807, PGSC0003DMG400021850,
PGSC0003DMG400021912, PGSC0003DMG400021996, PGSC0003DMG400022015, PGSC0003DMG400022186, PGSC0003DMG400022190, PGSC0003DMG400022245, PGSC0003DMG400022248, PGSC0003DMG400022254, PGSC0003DMG400022269, PGSC0003DMG400022370, PGSC0003DMG400022448, PGSC0003DMG400022465, PGSC0003DMG400022476, PGSC0003DMG400022529, PGSC0003DMG400022641, PGSC0003DMG400022822, PGSC0003DMG400022834, PGSC0003DMG400022853, PGSC0003DMG400022917, PGSC0003DMG400023011, PGSC0003DMG400023037, PGSC0003DMG400023163, PGSC0003DMG400023164, PGSC0003DMG400023292, PGSC0003DMG400023382,
PGSC0003DMG400023512, PGSC0003DMG400023536, PGSC0003DMG400023564, PGSC0003DMG400023637, PGSC0003DMG400023681, PGSC0003DMG400023689, PGSC0003DMG400023698, PGSC0003DMG400023725, PGSC0003DMG400023875, PGSC0003DMG400023877, PGSC0003DMG400024062, PGSC0003DMG400024071, PGSC0003DMG400024111, PGSC0003DMG400024117, PGSC0003DMG400024127, PGSC0003DMG400024186, PGSC0003DMG400024201, PGSC0003DMG400024212, PGSC0003DMG400024220, PGSC0003DMG400024335, PGSC0003DMG400024457, PGSC0003DMG400024475, PGSC0003DMG400024502, PGSC0003DMG400024591, PGSC0003DMG400024630,
PGSC0003DMG400024635, PGSC0003DMG400024711, PGSC0003DMG400024760, PGSC0003DMG400024773, PGSC0003DMG400024799, PGSC0003DMG400024803, PGSC0003DMG400024811, PGSC0003DMG400024854, PGSC0003DMG400024887, PGSC0003DMG400024915, PGSC0003DMG400024951, PGSC0003DMG400024980, PGSC0003DMG400024981, PGSC0003DMG400025008, PGSC0003DMG400025010, PGSC0003DMG400025041, PGSC0003DMG400025159, PGSC0003DMG400025165, PGSC0003DMG400025199, PGSC0003DMG400025254, PGSC0003DMG400025384, PGSC0003DMG400025387, PGSC0003DMG400025502, PGSC0003DMG400025528, PGSC0003DMG400025627,
PGSC0003DMG400025839, PGSC0003DMG400025864, PGSC0003DMG400025927, PGSC0003DMG400025996, PGSC0003DMG400026163, PGSC0003DMG400026183, PGSC0003DMG400026216, PGSC0003DMG400026238, PGSC0003DMG400026283, PGSC0003DMG400026284, PGSC0003DMG400026343, PGSC0003DMG400026410, PGSC0003DMG400026430, PGSC0003DMG400026438, PGSC0003DMG400026465, PGSC0003DMG400026564, PGSC0003DMG400026567, PGSC0003DMG400026701, PGSC0003DMG400026730, PGSC0003DMG400026916, PGSC0003DMG400026927, PGSC0003DMG400026950, PGSC0003DMG400027030, PGSC0003DMG400027118, PGSC0003DMG400027130,
PGSC0003DMG400027386, PGSC0003DMG400027393, PGSC0003DMG400027457, PGSC0003DMG400027535, PGSC0003DMG400027588, PGSC0003DMG400027600, PGSC0003DMG400027602, PGSC0003DMG400027667, PGSC0003DMG400027682, PGSC0003DMG400027763, PGSC0003DMG400027806, PGSC0003DMG400027878, PGSC0003DMG400027890, PGSC0003DMG400027891, PGSC0003DMG400027929, PGSC0003DMG400027954, PGSC0003DMG400028024, PGSC0003DMG400028038, PGSC0003DMG400028064, PGSC0003DMG400028073, PGSC0003DMG400028085, PGSC0003DMG400028139, PGSC0003DMG400028355, PGSC0003DMG400028430, PGSC0003DMG400028445,
PGSC0003DMG400028490, PGSC0003DMG400028491, PGSC0003DMG400028497, PGSC0003DMG400028502, PGSC0003DMG400028511, PGSC0003DMG400028630, PGSC0003DMG400028643, PGSC0003DMG400028662, PGSC0003DMG400028735, PGSC0003DMG400028736, PGSC0003DMG400028789, PGSC0003DMG400028790, PGSC0003DMG400028793, PGSC0003DMG400028795, PGSC0003DMG400028833, PGSC0003DMG400028855, PGSC0003DMG400029041, PGSC0003DMG400029070, PGSC0003DMG400029083, PGSC0003DMG400029149, PGSC0003DMG400029273, PGSC0003DMG400029286, PGSC0003DMG400029311, PGSC0003DMG400029387, PGSC0003DMG400029477,
PGSC0003DMG400029481, PGSC0003DMG400029587, PGSC0003DMG400029644, PGSC0003DMG400029691, PGSC0003DMG400029704, PGSC0003DMG400029708, PGSC0003DMG400029730, PGSC0003DMG400029754, PGSC0003DMG400029772, PGSC0003DMG400029845, PGSC0003DMG400029888, PGSC0003DMG400029965, PGSC0003DMG400030052, PGSC0003DMG400030186, PGSC0003DMG400030191, PGSC0003DMG400030218, PGSC0003DMG400030336, PGSC0003DMG400030342, PGSC0003DMG400030383, PGSC0003DMG400030448, PGSC0003DMG400030539, PGSC0003DMG400030571, PGSC0003DMG400030577, PGSC0003DMG400030579, PGSC0003DMG400030707,
PGSC0003DMG400030721, PGSC0003DMG400030790, PGSC0003DMG400030951, PGSC0003DMG400030955, PGSC0003DMG400030957, PGSC0003DMG400030959, PGSC0003DMG400030962, PGSC0003DMG400030966, PGSC0003DMG400031065, PGSC0003DMG400031074, PGSC0003DMG400031106, PGSC0003DMG400031148, PGSC0003DMG400031150, PGSC0003DMG400031231, PGSC0003DMG400031244, PGSC0003DMG400031255, PGSC0003DMG400031263, PGSC0003DMG400031283, PGSC0003DMG400031284, PGSC0003DMG400031311, PGSC0003DMG400031789, PGSC0003DMG400032145, PGSC0003DMG400032151, PGSC0003DMG400032187, PGSC0003DMG400032208,
PGSC0003DMG400032262, PGSC0003DMG400032276, PGSC0003DMG400032567, PGSC0003DMG400032824, PGSC0003DMG400032825, PGSC0003DMG400033032, PGSC0003DMG400033063, PGSC0003DMG400033126, PGSC0003DMG400033615, PGSC0003DMG400033873, PGSC0003DMG400033900, PGSC0003DMG400034308, PGSC0003DMG400034322, PGSC0003DMG400034342, PGSC0003DMG400034368, PGSC0003DMG400034387, PGSC0003DMG400034404, PGSC0003DMG400034418, PGSC0003DMG400034438, PGSC0003DMG400034440, PGSC0003DMG400034458, PGSC0003DMG400034459, PGSC0003DMG400034500, PGSC0003DMG400034508, PGSC0003DMG400034510,
PGSC0003DMG400034514, PGSC0003DMG400034554, PGSC0003DMG400034648, PGSC0003DMG400034683, PGSC0003DMG400034692, PGSC0003DMG400034696, PGSC0003DMG400034711, PGSC0003DMG400034786, PGSC0003DMG400034835, PGSC0003DMG400034839, PGSC0003DMG400034843, PGSC0003DMG400034851, PGSC0003DMG400034855, PGSC0003DMG400034867, PGSC0003DMG400034869, PGSC0003DMG400034878, PGSC0003DMG400034882, PGSC0003DMG400034891, PGSC0003DMG400034905, PGSC0003DMG400034908, PGSC0003DMG400034913, PGSC0003DMG400034914, PGSC0003DMG400034918, PGSC0003DMG400034950, PGSC0003DMG400034958,
PGSC0003DMG400035012, PGSC0003DMG400035028, PGSC0003DMG400035047, PGSC0003DMG400035087, PGSC0003DMG400035096, PGSC0003DMG400035105, PGSC0003DMG400035106, PGSC0003DMG400035120, PGSC0003DMG400035138, PGSC0003DMG400035146, PGSC0003DMG400035159, PGSC0003DMG400035161, PGSC0003DMG400035176, PGSC0003DMG400035195, PGSC0003DMG400035239, PGSC0003DMG400035241, PGSC0003DMG400035277, PGSC0003DMG400035290, PGSC0003DMG400035299, PGSC0003DMG400035308, PGSC0003DMG400035483, PGSC0003DMG400035490, PGSC0003DMG400035549, PGSC0003DMG400035558, PGSC0003DMG400035574
